AGORA2 Gemmiger formicilis ERR1203953: Tyrosine metabolism
Organism: Gemmiger formicilis ERR1203953
3 reactions and 5 genes.
Reactions are grouped by the subsystem they have in other AGORA2 strains.

- Nicotinamide adenine dinucleotide + Prephenate → 3-(4-hydroxyphenyl)pyruvate + Carbon dioxide + Nicotinamide adenine dinucleotide - reduced in the cytoplasm. prephenate dehydrogenase (EC 1.3.1.12), encoded by ERR1203953.contigs.RAST.CDS.2104. MetaNetX MNXR4402.
- 2-Oxoglutarate + L-tyrosine ⇌ 3-(4-hydroxyphenyl)pyruvate + L-glutamate in the cytoplasm. Tyrosine Transaminase (EC 2.6.1.1, 2.6.1.5, 2.6.1.57, 2.6.1.9), encoded by ERR1203953.contigs.RAST.CDS.1962 or ERR1203953.contigs.RAST.CDS.1021 or ERR1203953.contigs.RAST.CDS.1747 or ERR1203953.contigs.RAST.CDS.1021 or (ERR1203953.contigs.RAST.CDS.714 and unknown gene). KEGG R00734; MetaNetX MNXR105000.
- Nicotinamide adenine dinucleotide phosphate + Prephenate → 3-(4-hydroxyphenyl)pyruvate + Carbon dioxide + Nicotinamide adenine dinucleotide phosphate - reduced in the cytoplasm. PrephenateNADP+ oxidoreductase(decarboxylating) (EC 1.3.1.13), encoded by ERR1203953.contigs.RAST.CDS.2104. MetaNetX MNXR4403.